A KEGG organism pathway
Organism: Clostridium tyrobutyricum (Prokaryotes > Bacteria > Clostridia > Clostridium)
Projected from a reference pathway through KEGG orthologs, so not all of it need apply to this organism.

[Reaction sequence 1]
(1) L-Glutamate => N-Acetyl-L-glutamate. Acetyl-CoA + L-Glutamate <=> CoA + N-Acetyl-L-glutamate (R00259, EC 2.3.1.1). Catalysed by glutamate N-acetyltransferase / amino-acid N-acetyltransferase: argJ (CTK_C12050).
(2) N-Acetyl-L-glutamate => N-Acetyl-L-glutamate 5-phosphate. ATP + N-Acetyl-L-glutamate <=> ADP + N-Acetyl-L-glutamate 5-phosphate (R02649, EC 2.7.2.8). Catalysed by acetylglutamate kinase: argB (CTK_C12040).
(3) N-Acetyl-L-glutamate 5-phosphate => N-Acetyl-L-glutamate 5-semialdehyde. N-Acetyl-L-glutamate 5-semialdehyde + Orthophosphate + NADP+ <=> N-Acetyl-L-glutamate 5-phosphate + NADPH + H+ (R03443, EC 1.2.1.38). Catalysed by N-acetyl-gamma-glutamyl-phosphate reductase: argC (CTK_C12060).
(4) N-Acetyl-L-glutamate 5-semialdehyde => N-Acetylornithine. N-Acetylornithine + 2-Oxoglutarate <=> N-Acetyl-L-glutamate 5-semialdehyde + L-Glutamate (R02283, EC 2.6.1.11). Catalysed by acetylornithine/N-succinyldiaminopimelate aminotransferase: CTK_C02920, argD (CTK_C12020).
(5) N-Acetylornithine <=> L-Ornithine. N-Acetylornithine + L-Glutamate <=> L-Ornithine + N-Acetyl-L-glutamate (R02282, EC 2.3.1.35). Catalysed by glutamate N-acetyltransferase / amino-acid N-acetyltransferase: argJ.

[Reaction sequence 2]
(1) Carbamoyl phosphate + L-Ornithine => L-Citrulline. Carbamoyl phosphate + L-Ornithine <=> Orthophosphate + L-Citrulline (R01398, EC 2.1.3.3). Catalysed by ornithine carbamoyltransferase: argF (CTK_C12810).
(2) L-Citrulline + L-Aspartate => N-(L-Arginino)succinate. ATP + L-Citrulline + L-Aspartate <=> AMP + Diphosphate + N-(L-Arginino)succinate (R01954, EC 6.3.4.5). Catalysed by argininosuccinate synthase: argG (CTK_C06710).
(3) N-(L-Arginino)succinate => L-Arginine + Fumarate. N-(L-Arginino)succinate <=> Fumarate + L-Arginine (R01086, EC 4.3.2.1). Catalysed by argininosuccinate lyase: argH (CTK_C06720).

[Reaction sequence 3 (genes listed for only part of it)]
(1) Ammonia => L-Glutamine. ATP + L-Glutamate + Ammonia <=> ADP + Orthophosphate + L-Glutamine (R00253, EC 6.3.1.2). Catalysed by glutamine synthetase: glnA (CTK_C29740), glnA (CTK_C16310).
(2) L-Glutamine => Carbamoyl phosphate. 2 ATP + L-Glutamine + HCO3- + H2O <=> 2 ADP + Orthophosphate + L-Glutamate + Carbamoyl phosphate (R00575, EC 6.3.5.5). Catalysed by carbamoyl-phosphate synthase large subunit: carB (CTK_C12490), carB (CTK_C12830); carbamoyl-phosphate synthase small subunit: carA (CTK_C12480), carA (CTK_C12820).
(3) Carbamoyl phosphate => L-Citrulline. Reaction R01398 (argF), as in step 1 of reaction sequence 2.
(4) L-Citrulline => N-(L-Arginino)succinate. Reaction R01954 (argG), as in step 2 of reaction sequence 2.
(5) N-(L-Arginino)succinate => L-Arginine. Reaction R01086 (argH), as in step 3 of reaction sequence 2.
(6) L-Arginine => CO2 + Ammonia. Reaction R13308. No gene is listed for this step.

[Further reactions]
- L-Glutamate <=> Ammonia. L-Glutamate + NADP+ + H2O <=> 2-Oxoglutarate + Ammonia + NADPH + H+ (R00248, EC 1.4.1.4). Catalysed by glutamate dehydrogenase (NADP+): gdh (CTK_C05620).
- L-Glutamine => Ammonia. L-Glutamine + H2O <=> L-Glutamate + Ammonia (R00256, EC 6.3.5.5). Catalysed by carbamoyl-phosphate synthase large subunit: carB; carbamoyl-phosphate synthase small subunit: carA.
- Urea <=> Urea-1-carboxylate. ATP + Urea + HCO3- <=> ADP + Orthophosphate + Urea-1-carboxylate (R00774, EC 6.3.4.6). Catalysed by urea/guanidine carboxylase: CTK_C20920.
- Urea-1-carboxylate => CO2. Urea-1-carboxylate + H2O <=> 2 CO2 + 2 Ammonia (R00005, EC 3.5.1.54). Catalysed by allophanate hydrolase: CTK_C20910.
- 2-Oxoglutarate => L-Glutamate. L-Aspartate + 2-Oxoglutarate <=> Oxaloacetate + L-Glutamate (R00355, EC 2.6.1.1). Catalysed by aspartate aminotransferase: aspB (CTK_C17600), CTK_C13300; aspartate aminotransferase: CTK_C22060.

The pathway described above: Arginine biosynthesis - Clostridium tyrobutyricum
KEGG pathway ctyk00220
Class: Metabolism > Amino acid metabolism

[Modules complete in this genome]
- Ornithine biosynthesis, glutamate => ornithine (M00028)
- Arginine biosynthesis, ornithine => arginine (M00844)
